Organism: Triticum dicoccoides
Source: MapMan bin assignment (PLAZA 5.0)

Nuclear-encoded organellar (4):
- TRIDC5BG028930
- TRIDC5AG027540
- LOC119333952 (DNA-directed RNA polymerase 3B, chloroplastic-like)
- LOC119339429 (DNA-directed RNA polymerase 3B, chloroplastic-like)

Plastid-encoded (PEP) complex (41):
LOC119268720, LOC119269134, LOC119276611, LOC119276653, LOC119277123, LOC119295070, LOC119300967, LOC119305763, LOC119307558, LOC119309275, LOC119312585, LOC119352700, LOC119353331, TRIDC1AG019760, TRIDC1AG022040, TRIDC1AG030040, TRIDC1AG031420, TRIDC1AG062830, TRIDC1BG026070, TRIDC1BG036880, TRIDC1BG072150, TRIDC2AG055370, TRIDC2AG063220, TRIDC2BG058160, TRIDC2BG067190,
TRIDC3AG037900, TRIDC3AG056120, TRIDC3AG068790, TRIDC3BG062790, TRIDC3BG077980, TRIDC4AG037920, TRIDC5AG009850, TRIDC5AG069280, TRIDC5AG069380, TRIDC5BG026190, TRIDC5BG074740, TRIDC6AG029030, TRIDC6AG054900, TRIDC6BG064230, TRIDC7AG029630, TRIDC7AG033210

MapMan bin: RNA biosynthesis > organelle machinery > RNA polymerase activities
Identifier: 15.6.1
Parent bin: RNA biosynthesis > organelle machinery
Child terms with annotated genes: RNA biosynthesis > organelle machinery > RNA polymerase activities > nuclear-encoded organellar RNA polymerase (NEP) (4); RNA biosynthesis > organelle machinery > RNA polymerase activities > plastid-encoded RNA polymerase (PEP) complex (41)
